Pyrimidine synthesis in Tetragenococcus koreensis NBRC 106072
Subsystem of AGORA2 Tetragenococcus koreensis NBRC 106072, a genome-scale metabolic model of Tetragenococcus koreensis NBRC 106072, version 2.01. It holds 23 reactions and 14 genes.

1. Carbamoyl-Phosphate Synthase (Glutamine-Hydrolysing) (CBPS), EC 6.3.5.5
   2 ATP + L-glutamine + H2O + Bicarbonate → 2 ADP + Carbamoyl phosphate + L-glutamate + 2 H+ + phosphate  (cytosol)
   Genes: Tetragenococcus_koreensis_NBRC_106072__.RAST.CDS.962 and Tetragenococcus_koreensis_NBRC_106072__.RAST.CDS.961

2. aspartate carbamoyltransferase (ASPCT), EC 2.1.3.2
   L-aspartate + Carbamoyl phosphate → N-Carbamoyl-L-aspartate + H+ + phosphate  (cytosol)
   Genes: Tetragenococcus_koreensis_NBRC_106072__.RAST.CDS.964

3. Dihydroorotase (DHORTS), EC 3.5.2.3
   (S)-dihydroorotate + H2O ⇌ N-Carbamoyl-L-aspartate + H+  (cytosol)
   Genes: Tetragenococcus_koreensis_NBRC_106072__.RAST.CDS.963

4. CTP Synthase (Glutamine) (CTPS2), EC 6.3.4.2
   ATP + L-glutamine + H2O + UTP → ADP + CTP + L-glutamate + 2 H+ + phosphate  (cytosol)
   Genes: Tetragenococcus_koreensis_NBRC_106072__.RAST.CDS.1945

5. dihydoorotic acid dehydrogenase (quinone8) (DHORD2), EC 1.3.5.2
   (S)-dihydroorotate + Ubiquinone-8 → Orotate + Ubiquinol-8  (cytosol)
   Genes: Tetragenococcus_koreensis_NBRC_106072__.RAST.CDS.853 and unknown gene

6. Orotidine-5-phosphate pyrophosphate phosphoribosyltransferase (OROTPT), EC 2.4.2.10
   Orotate + 5-Phospho-alpha-D-ribose 1-diphosphate → Orotidine 5-phosphate + Diphosphate  (cytosol)
   Genes: Tetragenococcus_koreensis_NBRC_106072__.RAST.CDS.959

7. Orotidine-5-Phosphate Decarboxylase (OMPDC), EC 4.1.1.23
   H+ + Orotidine 5-phosphate → CO2 + UMP  (cytosol)
   Genes: Tetragenococcus_koreensis_NBRC_106072__.RAST.CDS.960

8. dihydroorotic acid (menaquinone-8) (DHORD5), EC 1.3.5.2
   (S)-dihydroorotate + Menaquinone 8 → Menaquinol 8 + Orotate  (cytosol)
   Genes: unknown gene and Tetragenococcus_koreensis_NBRC_106072__.RAST.CDS.853

9. Uridine Kinase (ATP:Uridine) (URIK1), EC 2.7.1.213, 2.7.1.48
   ATP + Uridine → ADP + H+ + UMP  (cytosol)
   Genes: Tetragenococcus_koreensis_NBRC_106072__.RAST.CDS.685

10. cytidine kinase (dCTP:Cytidine) (URIK10), EC 2.7.1.48
   Cytidine + dCTP → CMP + dCDP + H+  (cytosol)
   Genes: Tetragenococcus_koreensis_NBRC_106072__.RAST.CDS.685

11. cytidine kinase (dUTP:Cytidine) (URIK11), EC 2.7.1.48
   Cytidine + dUTP → CMP + dUDP + H+  (cytosol)
   Genes: Tetragenococcus_koreensis_NBRC_106072__.RAST.CDS.685

12. cytidine kinase (dATP:Cytidine) (URIK12), EC 2.7.1.48
   Cytidine + dATP → CMP + dADP + H+  (cytosol)
   Genes: Tetragenococcus_koreensis_NBRC_106072__.RAST.CDS.685

13. cytidine kinase (dGTP:Cytidine) (URIK13), EC 2.7.1.48
   Cytidine + dGTP → CMP + dGDP + H+  (cytosol)
   Genes: Tetragenococcus_koreensis_NBRC_106072__.RAST.CDS.685

14. cytidine kinase (dTTP:Cytidine) (URIK14), EC 2.7.1.48
   Cytidine + dTTP → CMP + dTDP + H+  (cytosol)
   Genes: Tetragenococcus_koreensis_NBRC_106072__.RAST.CDS.685

15. uridine kinase (GTP:Uridine) (URIK2), EC 2.7.1.48
   GTP + Uridine → GDP + H+ + UMP  (cytosol)
   Genes: Tetragenococcus_koreensis_NBRC_106072__.RAST.CDS.685

16. uridine kinase (ITP:Uridine) (URIK3), EC 2.7.1.48
   ITP(3-) + Uridine → H+ + IDP(3-) + UMP  (cytosol)
   Genes: Tetragenococcus_koreensis_NBRC_106072__.RAST.CDS.685

17. uridine kinase (UTP:Uridine) (URIK4), EC 2.7.1.48
   Uridine + UTP → H+ + UDP + UMP  (cytosol)
   Genes: Tetragenococcus_koreensis_NBRC_106072__.RAST.CDS.685

18. uridine kinase (dCTP:Uridine) (URIK5), EC 2.7.1.48
   dCTP + Uridine → dCDP + H+ + UMP  (cytosol)
   Genes: Tetragenococcus_koreensis_NBRC_106072__.RAST.CDS.685

19. uridine kinase (dUTP:Uridine) (URIK6), EC 2.7.1.48
   dUTP + Uridine → dUDP + H+ + UMP  (cytosol)
   Genes: Tetragenococcus_koreensis_NBRC_106072__.RAST.CDS.685

20. uridine kinase (dATP:Uridine) (URIK7), EC 2.7.1.48
   dATP + Uridine → dADP + H+ + UMP  (cytosol)
   Genes: Tetragenococcus_koreensis_NBRC_106072__.RAST.CDS.685

21. uridine kinase (dGTP:Uridine) (URIK8), EC 2.7.1.48
   dGTP + Uridine → dGDP + H+ + UMP  (cytosol)
   Genes: Tetragenococcus_koreensis_NBRC_106072__.RAST.CDS.685

22. uridine kinase (dTTP:Uridine) (URIK9), EC 2.7.1.48
   dTTP + Uridine → dTDP + H+ + UMP  (cytosol)
   Genes: Tetragenococcus_koreensis_NBRC_106072__.RAST.CDS.685

23. yUMP synthetase (YUMPS), EC 4.2.1.70
   alpha-D-Ribose 5-phosphate + uracil ⇌ H2O + Pseudouridine 5-phosphate  (cytosol)
   Genes: (Tetragenococcus_koreensis_NBRC_106072__.RAST.CDS.1466 and Tetragenococcus_koreensis_NBRC_106072__.RAST.CDS.826) or (unknown gene and Tetragenococcus_koreensis_NBRC_106072__.RAST.CDS.967 and Tetragenococcus_koreensis_NBRC_106072__.RAST.CDS.644 and Tetragenococcus_koreensis_NBRC_106072__.RAST.CDS.727 and unknown genes

Genes: Tetragenococcus_koreensis_NBRC_106072__.RAST.CDS.964, Tetragenococcus_koreensis_NBRC_106072__.RAST.CDS.962, Tetragenococcus_koreensis_NBRC_106072__.RAST.CDS.961, Tetragenococcus_koreensis_NBRC_106072__.RAST.CDS.1945, Tetragenococcus_koreensis_NBRC_106072__.RAST.CDS.853, Tetragenococcus_koreensis_NBRC_106072__.RAST.CDS.963, Tetragenococcus_koreensis_NBRC_106072__.RAST.CDS.960, Tetragenococcus_koreensis_NBRC_106072__.RAST.CDS.959, Tetragenococcus_koreensis_NBRC_106072__.RAST.CDS.685, Tetragenococcus_koreensis_NBRC_106072__.RAST.CDS.1466, Tetragenococcus_koreensis_NBRC_106072__.RAST.CDS.826, Tetragenococcus_koreensis_NBRC_106072__.RAST.CDS.967, Tetragenococcus_koreensis_NBRC_106072__.RAST.CDS.644, Tetragenococcus_koreensis_NBRC_106072__.RAST.CDS.727